A KEGG organism pathway
Organism: Micromonospora carbonacea (Prokaryotes > Bacteria > Actinomycetota > Micromonospora)
Derived from the reference map by orthology, which does not show that the pathway is active here.

## Genes
* nth (HXZ27_29440): endonuclease III [K10773; EC 3.2.2.-, 4.2.99.18]
* HXZ27_27255: uracil-DNA glycosylase [K03648; EC 3.2.2.27]
* HXZ27_29180: A/G-specific adenine glycosylase [K03575; EC 3.2.2.31]
* HXZ27_20280: DNA-3-methyladenine glycosylase [K03652; EC 3.2.2.21]
* mutM (HXZ27_08030): bifunctional DNA-formamidopyrimidine glycosylase/DNA-(apurinic or apyrimidinic site) lyase [K10563; EC 3.2.2.23, 4.2.99.18]
* HXZ27_31080: Fpg/Nei family DNA glycosylase [K10563; EC 3.2.2.23, 4.2.99.18]
* HXZ27_08840: Fpg/Nei family DNA glycosylase [K05522; EC 3.2.2.-, 4.2.99.18]
* HXZ27_26115: Fpg/Nei family DNA glycosylase [K05522; EC 3.2.2.-, 4.2.99.18]
* HXZ27_26885: DNA-3-methyladenine glycosylase 2 family protein [K13529; EC 3.2.2.21]
* HXZ27_04225: DNA-3-methyladenine glycosylase I [K01246; EC 3.2.2.20]
* mug (HXZ27_21805): G/U mismatch-specific DNA glycosylase [K03649; EC 3.2.2.28]
* HXZ27_05380: uracil-DNA glycosylase [K21929; EC 3.2.2.27]
* HXZ27_08985: UdgX family uracil-DNA binding protein [K21929; EC 3.2.2.27]
* HXZ27_09855: endonuclease/exonuclease/phosphatase family protein [K01142; EC 3.1.11.2]
* xth (HXZ27_11255): exodeoxyribonuclease III [K01142; EC 3.1.11.2]
* HXZ27_22880: deoxyribonuclease IV [K01151; EC 3.1.21.2]
* HXZ27_31575: deoxyribonuclease IV [K01151; EC 3.1.21.2]
* polA (HXZ27_22185): DNA polymerase I [K02335; EC 2.7.7.7]
* ligA (HXZ27_07500): NAD-dependent DNA ligase LigA [K01972; EC 6.5.1.2]

This pathway is Base excision repair - Micromonospora carbonacea.
KEGG pathway mcab03410
Class: Genetic Information Processing > Replication and repair
